# Redox homeostasis > ascorbate-based redox regulation > ascorbate metabolism > L-galactose biosynthesis pathway > GDP-L-galactose phosphorylase (VTC2/5)

Organism: Utricularia gibba
Source: MapMan bin assignment (PLAZA 5.0)

Genes assigned to this bin (2):
- unitig_62.g23289
- unitig_85.g27331

Identifier: 10.5.6.1.5
Parent bin: Redox homeostasis > ascorbate-based redox regulation > ascorbate metabolism > L-galactose biosynthesis pathway
